# Corynebacterium accolens DSM 44278

Carbohydrate-active enzymes of this genome, by CAZy family (locus or protein name [GenBank protein]).
Taxonomy ID: 38284
Lineage: cellular organisms; Bacteria; Bacillati; Actinomycetota; Actinomycetes; Mycobacteriales; Corynebacteriaceae; Corynebacterium
Glycoside Hydrolases (GH) in 10 proteins; GlycosylTransferases (GT) in 24 proteins; Carbohydrate Esterases (CE) in 7 proteins

GH3
  CACC_10820 (NagZ) [UQZ28833.1]
GH13
  CACC_03125 (TreS) [UQZ27348.1]
GH25
  CACC_05400 (AcM) [UQZ27788.1]
GH32
  CACC_04930 (ScrB) [UQZ27699.1]
GH76
  CACC_10555 [UQZ28781.1]
GHnc
  CACC_04265 (Rpf2) (fragment) [UQZ27569.1]
  CACC_03825 (Rpf1) [UQZ27482.1]
  CACC_07595 (RpfA) (fragment) [UQZ28209.1]
  CACC_04540 [UQZ27623.1]
  CACC_03905 [UQZ27498.1]
GT2
  CACC_00630 (Glft1) [UQZ26869.1]
  CACC_06335 [UQZ27965.1]
  CACC_11090 (Glft2) [UQZ28887.1]
  CACC_03380 (WbbL) [UQZ27399.1]
GT4
  CACC_01725 (MshA) [UQZ27074.1]
  CACC_07060 (PimA) [UQZ28109.1]
  CACC_08315 (PimB) [UQZ28353.1]
  CACC_10855 [UQZ28840.1]
  CACC_02000 (MgtA) [UQZ27129.1]
GT20
  CACC_10080 (OtsA) [UQZ28686.1]
GT28
  CACC_08200 (MurG) [UQZ28330.1]
GT39
  CACC_04230 (PmT) [UQZ27562.1]
GT51
  CACC_11425 (Pona1) [UQZ28949.1]
  CACC_01125 (PbpF) [UQZ26959.1]
GT53
  CACC_00590 (EmbC) [UQZ26861.1]
GT81
  CACC_04910 (GpgS) [UQZ27695.1]
GT85
  CACC_00595 (AftA) [UQZ26862.1]
GT87
  CACC_08295 [UQZ28349.1]
  CACC_10425 (PimE) [UQZ28755.1]
  CACC_05540 [UQZ27816.1]
GT89
  CACC_11075 [UQZ28884.1]
GT119
  CACC_08205 (Ftsw2) [UQZ28331.1]
  CACC_00190 (Ftsw1) [UQZ26784.1]
GTnc
  CACC_07145 [UQZ28119.1]
CE1
  CACC_11070 (FbpC) [UQZ28883.1]
  CACC_11065 (Fbpa2) [UQZ28882.1]
CE4
  CACC_00090 (PdaC) [UQZ26765.1]
CE9
  CACC_00155 (Naga1) [UQZ26777.1]
  CACC_10955 (Naga2) [UQZ28860.1]
CE14
  CACC_04600 (McA) [UQZ27634.1]
  CACC_04835 (MshB) [UQZ27680.1]